MapMan bin: Cytoskeleton organisation > actin and tubulin folding > post-CCT Tubulin folding pathway > TFC tubulin folding cofactors > cofactor (TFC-E)
Species: Chara braunii
Database: MapMan bin assignment (PLAZA 5.0)
Identifier: 20.3.3.1.5
Parent bin: Cytoskeleton organisation > actin and tubulin folding > post-CCT Tubulin folding pathway > TFC tubulin folding cofactors

Genes assigned to this bin (1):
- CBR_g2823
